7,8-dihydroneopterin triphosphate biosynthesis in Rodentibacter genomosp. 1

Class: Cofactor biosynthesis. Proteins placed by automatic annotation (unreviewed entries).

Sub-pathway: 7,8-dihydroneopterin triphosphate from GTP
Step 1 of 1: GTP cyclohydrolase I (EC 3.5.4.16). Genes: folE (BKK54_08970, A0A1V3J2W0)
  GTP + H2O = 7,8-dihydroneopterin 3'-triphosphate + formate + H(+) [RHEA:17473]
